Chromatin organisation > organelle machinery > plastid nucleoid-associated activities > regulatory protein (TCP34)
Trifolium pratense, MapMan bin assignment (PLAZA 5.0)

Identifier: 12.6.2.2
Parent bin: Chromatin organisation > organelle machinery > plastid nucleoid-associated activities

Genes assigned to this bin (1):
- TPR.G17765
